Organism: Gossypium australe. Proteins placed by automatic annotation (unreviewed entries).

Sub-pathway: lipid IV(A) from (3R)-3-hydroxytetradecanoyl-[acyl-carrier-protein] and UDP-N-acetyl-alpha-D-glucosamine
Step 2 of 6: UDP-3-O-acyl-N-acetylglucosamine deacetylase (EC 3.5.1.108). Genes: EPI10_001337 (A0A5B6VB49)
  a UDP-3-O-[(3R)-3-hydroxyacyl]-N-acetyl-alpha-D-glucosamine + H2O = a UDP-3-O-[(3R)-3-hydroxyacyl]-alpha-D-glucosamine + acetate [RHEA:67816]

Not placed at a step:
Other members. Genes: lpxK (EPI10_002475, A0A5B6VEK2)

Pathway: lipid IV(A) biosynthesis (glycolipid biosynthesis) in Gossypium australe.
